Phytohormone action > abscisic acid > biosynthesis > zeaxanthin epoxidase (ABA1)
Physcomitrium patens, MapMan bin assignment (PLAZA 5.0)

Identifier: 11.1.1.1
Parent bin: Phytohormone action > abscisic acid > biosynthesis

Genes assigned to this bin (2):
- Pp3c4_13840
- LOC112289573 (zeaxanthin epoxidase, chloroplastic)
